# Pinene, camphor and geraniol degradation - Paracoccus saliphilus
KEGG pathway psap00907
Organism: Paracoccus saliphilus (Prokaryotes > Bacteria > Alphaproteobacteria > Paracoccus)
Projected from a reference pathway through KEGG orthologs, so not all of it need apply to this organism.
Class: Metabolism > Metabolism of terpenoids and polyketides

Reactions
- 3-Hydroxy-3-(4-methylpent-3-en-1-yl)glutaryl-CoA => 7-Methyl-3-oxo-6-octenoyl-CoA. 3-Hydroxy-3-(4-methylpent-3-en-1-yl)glutaryl-CoA <=> 7-Methyl-3-oxo-6-octenoyl-CoA + Acetate (R08090, EC 4.1.3.4). Catalysed by hydroxymethylglutaryl-CoA lyase: JHX88_06290, JHX88_11405.
- 7-Methyl-3-oxo-6-octenoyl-CoA => 5-Methylhex-4-enoyl-CoA. 7-Methyl-3-oxo-6-octenoyl-CoA + CoA <=> 5-Methylhex-4-enoyl-CoA + Acetyl-CoA (R08091, EC 2.3.1.16). Catalysed by acetyl-CoA acyltransferase: JHX88_14960.
- (2E)-5-Methylhexa-2,4-dienoyl-CoA => 3-Hydroxy-5-methylhex-4-enoyl-CoA. (2E)-5-Methylhexa-2,4-dienoyl-CoA + H2O <=> 3-Hydroxy-5-methylhex-4-enoyl-CoA (R08093, EC 4.2.1.17). Catalysed by 3-hydroxyacyl-CoA dehydrogenase / enoyl-CoA hydratase / 3-hydroxybutyryl-CoA epimerase: JHX88_01005.
- 3-Hydroxy-5-methylhex-4-enoyl-CoA => 5-Methyl-3-oxo-4-hexenoyl-CoA. 3-Hydroxy-5-methylhex-4-enoyl-CoA + NAD+ <=> 5-Methyl-3-oxo-4-hexenoyl-CoA + NADH + H+ (R08094, EC 1.1.1.35). Catalysed by 3-hydroxyacyl-CoA dehydrogenase / enoyl-CoA hydratase / 3-hydroxybutyryl-CoA epimerase: JHX88_01005.
- 5-Methyl-3-oxo-4-hexenoyl-CoA => 3-Methylcrotonyl-CoA. 5-Methyl-3-oxo-4-hexenoyl-CoA + CoA <=> 3-Methylcrotonyl-CoA + Acetyl-CoA (R08095, EC 2.3.1.16). Catalysed by acetyl-CoA acyltransferase: JHX88_14960.
- cis-2-Methyl-5-isopropylhexa-2,5-dienoyl-CoA => 3-Hydroxy-2,6-dimethyl-5-methylene-heptanoyl-CoA. cis-2-Methyl-5-isopropylhexa-2,5-dienoyl-CoA + H2O <=> 3-Hydroxy-2,6-dimethyl-5-methylene-heptanoyl-CoA (R06411, EC 4.2.1.17). Catalysed by 3-hydroxyacyl-CoA dehydrogenase / enoyl-CoA hydratase / 3-hydroxybutyryl-CoA epimerase: JHX88_01005.
- trans-2-Methyl-5-isopropylhexa-2,5-dienoyl-CoA => 3-Hydroxy-2,6-dimethyl-5-methylene-heptanoyl-CoA. trans-2-Methyl-5-isopropylhexa-2,5-dienoyl-CoA + H2O <=> 3-Hydroxy-2,6-dimethyl-5-methylene-heptanoyl-CoA (R06412, EC 4.2.1.17). Catalysed by 3-hydroxyacyl-CoA dehydrogenase / enoyl-CoA hydratase / 3-hydroxybutyryl-CoA epimerase: JHX88_01005.
